DNA replication - Lentilactobacillus parabuchneri
KEGG pathway lpar03030
Organism: Lentilactobacillus parabuchneri (Prokaryotes > Bacteria > Bacilli > Lentilactobacillus)
Projected from a reference pathway through KEGG orthologs, so not all of it need apply to this organism.
Class: Genetic Information Processing > Replication and repair

A complex network of interacting proteins and enzymes is required for DNA replication. Generally, DNA replication follows a multistep enzymatic pathway. At the DNA replication fork, a DNA helicase (DnaB or MCM complex) precedes the DNA synthetic machinery and unwinds the duplex parental DNA in cooperation with the SSB or RPA. On the leading strand, replication occurs continuously in a 5 to 3 direction, whereas on the lagging strand, DNA replication occurs discontinuously by synthesis and joining of short Okazaki fragments. In prokaryotes, the leading strand replication apparatus consists of a DNA polymerase (pol III core), a sliding clamp (beta), and a clamp loader (gamma delta complex). The DNA primase (DnaG) is needed to form RNA primers. Normally, during replication of the lagging-strand DNA template, an RNA primer is removed either by an RNase H or by the 5 to 3 exonuclease activity of DNA pol I, and the DNA ligase joins the Okazaki fragments. In eukaryotes, three DNA polymerases (alpha, delta, and epsilon) have been identified. DNA primase forms a permanent complex with DNA polymerase alpha. PCNA and RFC function as a clamp and a clamp loader. FEN 1 and RNase H1 remove the RNA from the Okazaki fragments and DNA ligase I joins the DNA.

## Genes
FAM21731_02072: DNA polymerase III PolC-type [K02342; EC 2.7.7.7]
FAM21731_02435: DNA polymerase III subunit alpha [K02337; EC 2.7.7.7]
FAM21731_02485: DNA polymerase III PolC-type [K03763; EC 2.7.7.7]
FAM21731_02002: DNA polymerase III subunit tau [K02343; EC 2.7.7.7]
FAM21731_02008: DNA polymerase III subunit tau [K02341; EC 2.7.7.7]
FAM21731_00165: DNA polymerase III subunit delta [K02340; EC 2.7.7.7]
FAM21731_01027: DNA polymerase III subunit beta [K02338; EC 2.7.7.7]
FAM21731_01010: Replicative DNA helicase [K02314; EC 5.6.2.3]
FAM21731_02169: Replicative DNA helicase [K02314; EC 5.6.2.3]
FAM21731_02443: DNA primase [K02316; EC 2.7.7.101]
FAM21731_01018: Single-stranded DNA-binding protein ssb [K03111]
FAM21731_02171: Single-stranded DNA-binding protein ssb [K03111]
FAM21731_01384: Ribonuclease H [K03469; EC 3.1.26.4]
FAM21731_02381: 14.7 kDa ribonuclease H-like protein [K03469; EC 3.1.26.4]
FAM21731_02407: Ribonuclease HII [K03470; EC 3.1.26.4]
FAM21731_02249: DNA polymerase I [K02335; EC 2.7.7.7]
FAM21731_01743: DNA ligase [K01972; EC 6.5.1.2]
